# Pentose phosphate pathway - Roseivivax marinus
KEGG pathway rmh00030
Organism: Roseivivax marinus (Prokaryotes > Bacteria > Alphaproteobacteria > Roseivivax)
Derived from the reference map by orthology, which does not show that the pathway is active here.
Class: Metabolism > Carbohydrate metabolism

[Pentose phosphate pathway, non-oxidative phase, fructose-6P => ribose-5P (module M00007, complete in this genome)]
Step 1: D-Fructose 6-phosphate + D-Glyceraldehyde 3-phosphate <=> D-Erythrose 4-phosphate + D-Xylulose 5-phosphate (R01067, EC 2.2.1.1). Catalysed by transketolase: tkt (LVO79_08405).
Step 2: D-Erythrose 4-phosphate + D-Fructose 6-phosphate <=> Sedoheptulose 7-phosphate + D-Glyceraldehyde 3-phosphate. Sedoheptulose 7-phosphate + D-Glyceraldehyde 3-phosphate <=> D-Erythrose 4-phosphate + D-Fructose 6-phosphate (R08575, EC 2.2.1.2). Catalysed by transaldolase: fsa (LVO79_01915).
Step 3: Sedoheptulose 7-phosphate + D-Glyceraldehyde 3-phosphate <=> D-Ribose 5-phosphate + D-Xylulose 5-phosphate (R01641, EC 2.2.1.1). Catalysed by transketolase: tkt.
Step 4: D-Xylulose 5-phosphate <=> D-Ribulose 5-phosphate. D-Ribulose 5-phosphate <=> D-Xylulose 5-phosphate (R01529, EC 5.1.3.1). Catalysed by ribulose-phosphate 3-epimerase: rpe (LVO79_13640).
Step 5: D-Ribulose 5-phosphate <=> D-Ribose 5-phosphate. D-Ribose 5-phosphate <=> D-Ribulose 5-phosphate (R01056, EC 5.3.1.6). Catalysed by ribose 5-phosphate isomerase A: rpiA (LVO79_11860); ribose 5-phosphate isomerase B: rpiB (LVO79_15595).

[Entner-Doudoroff pathway, glucose-6P => glyceraldehyde-3P + pyruvate (module M00008, complete in this genome)]
Step 1: beta-D-Glucose 6-phosphate => D-Glucono-1,5-lactone 6-phosphate. beta-D-Glucose 6-phosphate + NADP+ <=> D-Glucono-1,5-lactone 6-phosphate + NADPH + H+ (R02736, EC 1.1.1.363, 1.1.1.49). Catalysed by glucose-6-phosphate 1-dehydrogenase: zwf (LVO79_10815).
Step 2: D-Glucono-1,5-lactone 6-phosphate => 6-Phospho-D-gluconate. D-Glucono-1,5-lactone 6-phosphate + H2O <=> 6-Phospho-D-gluconate (R02035, EC 3.1.1.31). Catalysed by 6-phosphogluconolactonase: pgl (LVO79_10810).
Step 3: 6-Phospho-D-gluconate => 2-Dehydro-3-deoxy-6-phospho-D-gluconate. 6-Phospho-D-gluconate <=> 2-Dehydro-3-deoxy-6-phospho-D-gluconate + H2O (R02036, EC 4.2.1.12). Catalysed by phosphogluconate dehydratase: edd (LVO79_06120).
Step 4: 2-Dehydro-3-deoxy-6-phospho-D-gluconate <=> D-Glyceraldehyde 3-phosphate + Pyruvate (R05605, EC 4.1.2.14). Catalysed by 2-dehydro-3-deoxyphosphogluconate aldolase / (4S)-4-hydroxy-2-oxoglutarate aldolase: eda (LVO79_06115).

[Pentose phosphate pathway (Pentose phosphate cycle) (module M00004, partly present)]
Step 1: beta-D-Glucose 6-phosphate => D-Glucono-1,5-lactone 6-phosphate. Reaction R02736 (zwf), as in step 1 of module M00008. Alternatively: beta-D-Glucose 6-phosphate + NAD+ <=> D-Glucono-1,5-lactone 6-phosphate + NADH + H+ (R10907, EC 1.1.1.363). Catalysed by glucose-6-phosphate 1-dehydrogenase: zwf.
Step 2: D-Glucono-1,5-lactone 6-phosphate => 6-Phospho-D-gluconate. Reaction R02035 (pgl), as in step 2 of module M00008.
Step 3: 6-Phospho-D-gluconate => D-Ribulose 5-phosphate. Reaction R01528 or R10221. No gene is listed for this step.
Step 4: D-Ribulose 5-phosphate <=> D-Xylulose 5-phosphate. Reaction R01529 (rpe), as in step 4 of module M00007.
Step 5: From the product of step 3: D-Ribulose 5-phosphate <=> D-Ribose 5-phosphate. Reaction R01056 (rpiA, rpiB), as in step 5 of module M00007.
Step 6: D-Ribose 5-phosphate + D-Xylulose 5-phosphate <=> Sedoheptulose 7-phosphate + D-Glyceraldehyde 3-phosphate. Reaction R01641 (tkt), as in step 3 of module M00007.
Step 7: Sedoheptulose 7-phosphate + D-Glyceraldehyde 3-phosphate <=> D-Erythrose 4-phosphate + D-Fructose 6-phosphate. Reaction R08575 (fsa), as in step 2 of module M00007.
Step 8: D-Erythrose 4-phosphate + D-Xylulose 5-phosphate <=> D-Fructose 6-phosphate + D-Glyceraldehyde 3-phosphate. Reaction R01067 (tkt), as in step 1 of module M00007.
Step 9: D-Fructose 6-phosphate <=> alpha-D-Glucose 6-phosphate. alpha-D-Glucose 6-phosphate <=> D-Fructose 6-phosphate (R13199, EC 5.3.1.9). Catalysed by glucose-6-phosphate isomerase: pgi (LVO79_10805).
Step 10: alpha-D-Glucose 6-phosphate <=> beta-D-Glucose 6-phosphate (R02739, EC 5.3.1.9). Catalysed by glucose-6-phosphate isomerase: pgi.

[Further reactions]
* D-Fructose 1,6-bisphosphate <=> D-Glyceraldehyde 3-phosphate. D-Fructose 1,6-bisphosphate <=> Glycerone phosphate + D-Glyceraldehyde 3-phosphate (R01068, EC 4.1.2.13). Catalysed by fructose-bisphosphate aldolase, class I: LVO79_10000.
* D-Ribose 5-phosphate <=> 5-Phospho-alpha-D-ribose 1-diphosphate. ATP + D-Ribose 5-phosphate <=> AMP + 5-Phospho-alpha-D-ribose 1-diphosphate (R01049, EC 2.7.6.1). Catalysed by ribose-phosphate pyrophosphokinase: LVO79_12570.
* 2-Dehydro-3-deoxy-D-gluconate => 2-Dehydro-3-deoxy-6-phospho-D-gluconate. ATP + 2-Dehydro-3-deoxy-D-gluconate <=> ADP + 2-Dehydro-3-deoxy-6-phospho-D-gluconate (R01541, EC 2.7.1.45). Catalysed by 2-dehydro-3-deoxygluconokinase: LVO79_10590.
* D-Fructose 1,6-bisphosphate => D-Fructose 6-phosphate. D-Fructose 1,6-bisphosphate + H2O <=> D-Fructose 6-phosphate + Orthophosphate (R00762, EC 3.1.3.11). Catalysed by fructose-1,6-bisphosphatase II / sedoheptulose-1,7-bisphosphatase: glpX (LVO79_05480).
* alpha-D-Glucose 6-phosphate <=> beta-D-Fructose 6-phosphate (R02740, EC 5.3.1.9). Catalysed by glucose-6-phosphate isomerase: pgi.
* D-Gluconic acid => 2-Keto-D-gluconic acid. D-Gluconic acid + FAD <=> 2-Keto-D-gluconic acid + FADH2 (R01741, EC 1.1.99.3). Catalysed by gluconate 2-dehydrogenase alpha chain: LVO79_19040; gluconate 2-dehydrogenase gamma chain: LVO79_19045.
* D-Glycerate => 2-Phospho-D-glycerate. D-Glycerate + ATP <=> 2-Phospho-D-glycerate + ADP (R08572, EC 2.7.1.165). Catalysed by glycerate 2-kinase: LVO79_03135.
* D-Glucono-1,5-lactone => D-Gluconic acid. D-Glucono-1,5-lactone + H2O <=> D-Gluconic acid (R01519, EC 3.1.1.17). Catalysed by gluconolactonase: LVO79_02455.
* D-Ribose <=> D-Ribose 5-phosphate. ATP + D-Ribose <=> ADP + D-Ribose 5-phosphate (R01051, EC 2.7.1.15). Catalysed by ribokinase: LVO79_15600, LVO79_19885.
* alpha-D-Ribose 1-phosphate <=> D-Ribose 5-phosphate (R01057, EC 5.4.2.2, 5.4.2.7). Catalysed by phosphoglucomutase: LVO79_08215; phosphopentomutase: LVO79_02830.
* 2-Deoxy-D-ribose 1-phosphate <=> 2-Deoxy-D-ribose 5-phosphate (R02749, EC 5.4.2.7). Catalysed by phosphopentomutase: LVO79_02830.
* 2-Deoxy-D-ribose 5-phosphate <=> D-Glyceraldehyde 3-phosphate. 2-Deoxy-D-ribose 5-phosphate <=> D-Glyceraldehyde 3-phosphate + Acetaldehyde (R01066, EC 4.1.2.4). Catalysed by deoxyribose-phosphate aldolase: deoC (LVO79_10255).
* Deoxyribose <=> 2-Deoxy-D-ribose 5-phosphate. 2-Deoxy-D-ribose 5-phosphate + ADP <=> Deoxyribose + ATP (R02750, EC 2.7.1.15, 2.7.1.229). Catalysed by ribokinase: LVO79_15600, LVO79_19885; deoxyribokinase: rbsK (LVO79_10265).

[Modules complete in this genome]
* PRPP biosynthesis, ribose-5P => PRPP (M00005)
* Pentose phosphate pathway, non-oxidative phase, fructose-6P => ribose-5P (M00007)
* Entner-Doudoroff pathway, glucose-6P => glyceraldehyde-3P + pyruvate (M00008)
